A KEGG organism pathway
Organism: Selenomonas dianae (Prokaryotes > Bacteria > other Bacillota > Selenomonas)
Derived from the reference map by orthology, which does not show that the pathway is active here.

## Interactions and regulation (reference wiring, genes placed by orthology)
* Key: -> activation, -| inhibition, => induced expression, =| repressed expression, --- binding, -+- dissociation, ..> indirect effect, -/- lost interaction, ... state change.
* QU667_09235 [MMAB] -> Cob(II)alamin (binding/association)
* Cobamide coenzyme -> scpA/QU667_10130 [MUT]
* Cobamide coenzyme --- meaB
* meaB --- scpA/QU667_10130 [MUT]

## Genes
* QU667_09235: cob(I)yrinic acid a,c-diamide adenosyltransferase [K00798; EC 2.5.1.17]
* meaB (QU667_09535): methylmalonyl Co-A mutase-associated GTPase MeaB [K07588; EC 3.6.5.-]
* meaB (QU667_10120): methylmalonyl Co-A mutase-associated GTPase MeaB [K07588; EC 3.6.5.-]
* scpA (QU667_10125): methylmalonyl-CoA mutase [K01847; EC 5.4.99.2]
* QU667_10130: methylmalonyl-CoA mutase family protein [K01847; EC 5.4.99.2]
* QU667_07605: homocysteine S-methyltransferase family protein [K00548; EC 2.1.1.13]

The pathway described above: Cobalamin transport and metabolism - Selenomonas dianae
KEGG pathway sdia04980
Class: Organismal Systems > Digestive system
